UMP biosynthesis via de novo pathway in Otariodibacter oris

Class: Pyrimidine metabolism. Proteins placed by automatic annotation (unreviewed entries).

Sub-pathway: (S)-dihydroorotate from bicarbonate
Step 1 of 3: carbamoyl-phosphate synthase (glutamine-hydrolyzing) (EC 6.3.5.5); glutaminase (EC 3.5.1.2). Genes: carA (DES31_1780, A0A420XF50)
  hydrogencarbonate + L-glutamine + 2 ATP + H2O = carbamoyl phosphate + L-glutamate + 2 ADP + phosphate + 2 H(+) [RHEA:18633]
  L-glutamine + H2O = L-glutamate + NH4(+) [RHEA:15889]
Step 1 of 3: carbamoyl-phosphate synthase (glutamine-hydrolyzing) (EC 6.3.5.5); carbamoyl-phosphate synthase (ammonia) (EC 6.3.4.16). Genes: carB (DES31_1778, A0A420XF51)
  hydrogencarbonate + L-glutamine + 2 ATP + H2O = carbamoyl phosphate + L-glutamate + 2 ADP + phosphate + 2 H(+) [RHEA:18633]
  hydrogencarbonate + NH4(+) + 2 ATP = carbamoyl phosphate + 2 ADP + phosphate + 2 H(+) [RHEA:18029]

Sub-pathway: orotate from (S)-dihydroorotate (quinone route)
Step 1 of 1: dihydroorotate dehydrogenase (quinone) (EC 1.3.5.2). Genes: pyrD (DES31_0421, A0A420XJ29)
  (S)-dihydroorotate + a quinone = orotate + a quinol [RHEA:30187]

Sub-pathway: UMP from orotate
Step 1 of 2: orotate phosphoribosyltransferase (EC 2.4.2.10). Genes: pyrE (DES31_0977, A0A420XH07)
  orotidine 5'-phosphate + diphosphate = orotate + 5-phospho-alpha-D-ribose 1-diphosphate [RHEA:10380]
Step 2 of 2: orotidine-5'-phosphate decarboxylase (EC 4.1.1.23). Genes: pyrF (DES31_0192, A0A420XHN9)
  orotidine 5'-phosphate + H(+) = UMP + CO2 [RHEA:11596]
